Organism: Sterolibacterium denitrificans. Proteins placed by automatic annotation (unreviewed entries).

Sub-pathway: AMP from IMP
Step 1 of 2: adenylosuccinate synthase (EC 6.3.4.4). Genes: purA (SDENCHOL_11285, A0A7Z7MV02)
  IMP + L-aspartate + GTP = N(6)-(1,2-dicarboxyethyl)-AMP + GDP + phosphate + 2 H(+) [RHEA:15753]
Step 2 of 2: adenylosuccinate lyase (EC 4.3.2.2). Genes: purB (SDENCHOL_20089, A0A7Z7MVM2)
  N(6)-(1,2-dicarboxyethyl)-AMP = fumarate + AMP [RHEA:16853]
  (2S)-2-[5-amino-1-(5-phospho-beta-D-ribosyl)imidazole-4-carboxamido]succinate = 5-amino-1-(5-phospho-beta-D-ribosyl)imidazole-4-carboxamide + fumarate [RHEA:23920]

Pathway: AMP biosynthesis via de novo pathway (purine metabolism) in Sterolibacterium denitrificans.
